Chromatin organisation > chromatin structure > DNA wrapping > histone (H3)
Zea mays, MapMan bin assignment (MapMan store resource 537)

Identifier: 12.1.1.3
Parent bin: Chromatin organisation > chromatin structure > DNA wrapping

Genes assigned to this bin (17):
LOC100192589 LOC100192746 LOC100194139 LOC100381287 LOC100502113 LOC103627323 LOC103629514 LOC103636448 LOC103638044 LOC103638137 LOC103641629 LOC103641644 LOC103646477 LOC103650575 LOC103653610 LOC107648867 Zm00001d003725
